Organism: Polaribacter aquimarinus. Proteins placed by automatic annotation (unreviewed entries).

Member: 3-hydroxyacyl-CoA dehydrogenase (EC 1.1.1.35). Genes: DIS07_08800 (A0A2U2JAH5)
  a (3S)-3-hydroxyacyl-CoA + NAD(+) = a 3-oxoacyl-CoA + NADH + H(+) [RHEA:22432]

Pathway: fatty acid beta-oxidation (lipid metabolism) in Polaribacter aquimarinus.
